LPS lipid A biosynthesis in Yeosuana aromativorans

Class: Bacterial outer membrane biogenesis. Proteins placed by automatic annotation (unreviewed entries).

Member: UDP-3-O-(3-hydroxymyristoyl)glucosamine N-acyltransferase (EC 2.3.1.191). Genes: lpxD (GCM10007962_24360, A0A8J3BKN8), lpxD (GCM10007962_12980, A0A8J3BMP1)
  a UDP-3-O-[(3R)-3-hydroxyacyl]-alpha-D-glucosamine + a (3R)-hydroxyacyl-[ACP] = a UDP-2-N,3-O-bis[(3R)-3-hydroxyacyl]-alpha-D-glucosamine + holo-[ACP] + H(+) [RHEA:53836]
